MapMan bin: DNA damage response > homologous recombination repair (HR) > repair factor (MDC1)
Species: Arabidopsis thaliana
Database: MapMan bin assignment (PLAZA 5.0)
Identifier: 14.3.5
Parent bin: DNA damage response > homologous recombination repair (HR)

Genes assigned to this bin (2):
- AT4G03130 (BRCT domain-containing DNA repair protein)
- AT3G21480 (BRCT domain-containing DNA repair protein)
